NAD(+) biosynthesis in Marchantia polymorpha

Class: Cofactor biosynthesis. Proteins placed by automatic annotation (unreviewed entries).

Sub-pathway: iminoaspartate from L-aspartate (oxidase route)
Step 1 of 1: L-aspartate oxidase (EC 1.4.3.16). Genes: MARPO_0074s0055 (A0A2R6WMJ7)
  L-aspartate + O2 = iminosuccinate + H2O2 [RHEA:25876]

Sub-pathway: nicotinate D-ribonucleotide from nicotinate
Step 1 of 1: nicotinate phosphoribosyltransferase (EC 6.3.4.21). Genes: MARPO_0023s0018 (A0A2R6XC50), MARPO_0013s0004 (A0A2R6XI02), MARPO_0010s0215 (A0A2R6XL63)
  5-phospho-alpha-D-ribose 1-diphosphate + nicotinate + ATP + H2O = nicotinate beta-D-ribonucleotide + ADP + phosphate + diphosphate [RHEA:36163]

Sub-pathway: deamido-NAD(+) from nicotinate D-ribonucleotide
Step 1 of 1: nicotinate-nucleotide adenylyltransferase (EC 2.7.7.18). Genes: MARPO_0011s0011 (A0A2R6XJK2)
  nicotinate beta-D-ribonucleotide + ATP + H(+) = deamido-NAD(+) + diphosphate [RHEA:22860]

Sub-pathway: NAD(+) from deamido-NAD(+) (L-Gln route)
Step 1 of 1: NAD(+) synthase (glutamine-hydrolyzing) (EC 6.3.5.1). Genes: MARPO_0035s0052 (A0A2R6X573)
  deamido-NAD(+) + L-glutamine + ATP + H2O = L-glutamate + AMP + diphosphate + NAD(+) + H(+) [RHEA:24384]

Sub-pathway: quinolinate from iminoaspartate
Step 1 of 1: quinolinate synthase (EC 2.5.1.72). Genes: MARPO_0102s0006 (A0A2R6WE47)
  iminosuccinate + dihydroxyacetone phosphate = quinolinate + phosphate + 2 H2O + H(+) [RHEA:25888]

Not placed at a step:
Other members. Genes: MARPO_0011s0070 (A0A2R6XJV5)
